A KEGG organism pathway
Organism: Papio anubis (olive baboon) (Eukaryotes > Animals > Mammals > Primates)
Genes are placed on KEGG's reference pathway by orthology. The organism may not use every step.

Interactions and regulation (reference wiring, genes placed by orthology):
- Key: -> activation, -| inhibition, => induced expression, =| repressed expression, --- binding, -+- dissociation, ..> indirect effect, -/- lost interaction, ... state change.
- TGFB1/TGFB2/TGFB3 -> the complex of TGFBR1 + TGFBR2
- TGFBR1 -> SMAD3 (phosphorylation)
- SMAD3 ... SMAD3
- SMAD3 => CDKN1A
- MAPK10/MAPK9/MAPK8 -> SMAD3 (phosphorylation)
- SMAD3 => MYC
- EGR2/EGR3 => FASLG
- EGR2/EGR3 --- EP300/CREBBP
- NFKB1 -| NFKB1/RELA
- NFKB1/RELA => MMP9; BCL2
- NFKB1/RELA -+- NFKBIA
- FADD -> the complex of CASP8 + CASP10
- the complex of CASP8 + CASP10 -> BID; CASP3
- PIK3CA group (PIK3CA, PIK3CB, PIK3CD, PIK3R1, PIK3R2, PIK3R3) -> AKT3/AKT1/AKT2 (phosphorylation, indirect effect)
- AKT3/AKT1/AKT2 -> CHUK/IKBKB (phosphorylation)
- AKT3/AKT1/AKT2 -| BAD (phosphorylation)
- CHUK/IKBKB -> NFKBIA
- 101005329 [CASP12] -> CASP3
- TP53 => CDKN1A
- CDKN1A -| the complex of CCNE1/CCNE2 + CDK2; the complex of CDK2 + CCNA2/CCNA1
- the complex of CCNE1/CCNE2 + CDK2 -> RB1
- RB1 -+- E2F1/E2F2/E2F3
- APAF1 -> CASP9
- APAF1 --- 101025906 [CYC] group (101025906 [CYC], 101020480 [CYC], 101021327 [CYC], 101014039 [CYC], 101008579 [CYC], 100997529 [CYC], 101021349 [CYC], 100997503 [CYC], 101019410 [CYC], 103878393 [CYC], 108582823 [CYC], 101014473 [CYC])
- CASP9 -> CASP3
- BIRC5 -| CASP9; CASP3
- ATP6AP1 --- PRKCA/PRKCB/PRKCG
- CCNE1/CCNE2 -+- RB1
- JAK1 group (JAK1, JAK2, JAK3, TYK2) -> STAT1 group (STAT1, STAT2, STAT4, STAT5B, STAT6, 100998364 [STAT5A]); STAT3 (phosphorylation)
- MAPK10/MAPK9/MAPK8 -> JUN; SMAD4
- Calcium cation -> PTK2B
- PTK2B -> SRC
- SRC -> GRB2
- GRB2 -> SOS1/SOS2
- SOS1/SOS2 -> HRAS/KRAS/NRAS
- HRAS/KRAS/NRAS -> ARAF/BRAF/RAF1; MAP3K1
- ARAF/BRAF/RAF1 -> MAP2K1/MAP2K2 (phosphorylation)
- MAP2K1/MAP2K2 -> MAPK1/MAPK3 (phosphorylation)
- MAPK1/MAPK3 -> CREB3L4 group (CREB3L4, CREB3L2, CREB3, CREB3L3, CREB3L1, ATF2, ATF4, CREB5) (phosphorylation, indirect effect)
- PRKCA/PRKCB/PRKCG -> ARAF/BRAF/RAF1
- NFKBIA -+- NFKB1/RELA
- the complex of CREB3L4 group + ATF2 => CXCL8; PCNA
- JUN/FOS => MMP9
- TLR2 -> the complex of MYD88 + TIRAP
- the complex of MYD88 + TIRAP -> the complex of IRAK1 + IRAK4
- the complex of IRAK1 + IRAK4 -> TIRAP
- NFKB1/RELA => IL6
- IRAK4 -> TLR4; TRAF6
- TLR4 -> TICAM2
- TICAM2 -> TICAM1
- TICAM1 -> TRAF3
- TRAF3 -> TBK1
- TRAF6 -> TAB1
- TLR3 -> TICAM1
- MAP3K7 -> CHUK/IKBKB; MAP2K1/MAP2K2; MAP2K3/MAP2K6; MAP2K4/MAP2K7 (phosphorylation)
- CHUK/IKBKB phosphorylates NFKBIA
- MAP2K3/MAP2K6 -> MAPK12 group (MAPK12, MAPK11, MAPK14, MAPK13) (phosphorylation)
- MAPK12 group -> MAPK10 group (MAPK10, MAPK9, MAPK8, JUN)
- MAP2K1/MAP2K2 -> MAPK12 group; MAPK10/MAPK9/MAPK8 (phosphorylation)
- MAPK10/MAPK9/MAPK8 -> SRC
- MAPK10/MAPK9/MAPK8 -> MAPK10 group (phosphorylation)
- 101023828 [IFNA] group (101023828 [IFNA], 101016516 [IFNA], 116270026 [IFNA], 101019008 [IFNA], 101018652 [IFNA], 101017918 [IFNA], 101018287 [IFNA], 101019380 [IFNA], 101021706 [IFNA], 101023118 [IFNA]) -> IFNAR1
- IFNAR1 -> the complex of STAT1 + STAT2 (phosphorylation, indirect effect)
- the complex of STAT1 + STAT2 => MYD88
- RIGI -> MAVS
- MAVS -> TRAF3
- IFIH1 -> MAVS
- the complex of TBK1 + IKBKE -> IRF3/IRF7 (phosphorylation)
- IRF3/IRF7 => 101023828 [IFNA] group; IFNB1

Genes:
- HSPG2 (101006455): basement membrane-specific heparan sulfate proteoglycan core protein isoform X1 [K06255]
- SLC10A1 (101012376): sodium/bile acid cotransporter [K14341]
- TGFB1 (101006627): transforming growth factor beta-1 proprotein isoform X1 [K13375]
- TGFB2 (101009253): transforming growth factor beta-2 proprotein isoform X2 [K13376]
- TGFB3 (100997116): transforming growth factor beta-3 proprotein [K13377]
- TGFBR1 (101016512): TGF-beta receptor type-1 isoform X2 [K04674; EC 2.7.11.30]
- TGFBR2 (101023107): TGF-beta receptor type-2 isoform X2 [K04388; EC 2.7.11.30]
- SMAD3 (101013089): mothers against decapentaplegic homolog 3 isoform X1 [K23605]
- CDKN1A (100999911): cyclin-dependent kinase inhibitor 1 [K06625]
- MAPK10 (101005010): mitogen-activated protein kinase 10 isoform X3 [K04440; EC 2.7.11.24]
- MAPK9 (101022320): mitogen-activated protein kinase 9 isoform X1 [K04440; EC 2.7.11.24]
- MAPK8 (101019884): mitogen-activated protein kinase 8 isoform X1 [K04440; EC 2.7.11.24]
- MYC (101000645): myc proto-oncogene protein [K04377]
- EGR2 (101021894): E3 SUMO-protein ligase EGR2 isoform X1 [K12496]
- EGR3 (101000512): early growth response protein 3 isoform X1 [K12497]
- EP300 (101027061): histone acetyltransferase p300 isoform X1 [K04498; EC 2.3.1.48]
- CREBBP (101002586): CREB-binding protein isoform X5 [K04498; EC 2.3.1.48]
- FASLG (101000210): tumor necrosis factor ligand superfamily member 6 [K04389]
- DDB1 (101001825): DNA damage-binding protein 1 [K10610]
- DDB2 (100998564): DNA damage-binding protein 2 isoform X1 [K10140]
- MAP3K1 (100137396): mitogen-activated protein kinase kinase kinase 1 [K04416; EC 2.7.11.25]
- YWHAQ (101022263): 14-3-3 protein theta isoform X4 [K16197]
- YWHAZ (101021050): 14-3-3 protein zeta/delta [K16197]
- YWHAB (101022352): 14-3-3 protein beta/alpha [K16197]
- 101012101: 14-3-3 protein zeta/delta [K16197]
- MAP2K4 (101015667): dual specificity mitogen-activated protein kinase kinase 4 isoform X2 [K04430; EC 2.7.12.2]
- PIK3CA (101004976): phosphatidylinositol 4,5-bisphosphate 3-kinase catalytic subunit alpha isoform isoform X1 [K00922; EC 2.7.1.153]
- PIK3CB (101008699): phosphatidylinositol 4,5-bisphosphate 3-kinase catalytic subunit beta isoform isoform X1 [K00922; EC 2.7.1.153]
- PIK3CD (101002278): LOW QUALITY PROTEIN: phosphatidylinositol 4,5-bisphosphate 3-kinase catalytic subunit delta isoform [K00922; EC 2.7.1.153]
- PIK3R1 (100510873): phosphatidylinositol 3-kinase regulatory subunit alpha isoform X4 [K02649]
- PIK3R2 (101009981): phosphatidylinositol 3-kinase regulatory subunit beta [K02649]
- PIK3R3 (101002971): phosphatidylinositol 3-kinase regulatory subunit gamma isoform X1 [K02649]
- AKT3 (100997634): RAC-gamma serine/threonine-protein kinase isoform X1 [K04456; EC 2.7.11.1]
- AKT1 (101000402): RAC-alpha serine/threonine-protein kinase isoform X1 [K04456; EC 2.7.11.1]
- AKT2 (100381179): RAC-beta serine/threonine-protein kinase [K04456; EC 2.7.11.1]
- CHUK (100998877): inhibitor of nuclear factor kappa-B kinase subunit alpha isoform X1 [K04467; EC 2.7.11.10]
- IKBKB (101016447): inhibitor of nuclear factor kappa-B kinase subunit beta isoform X5 [K07209; EC 2.7.11.10]
- NFKBIA (101023751): NF-kappa-B inhibitor alpha [K04734]
- NFKB1 (101026781): nuclear factor NF-kappa-B p105 subunit isoform X6 [K02580]
- RELA (101017078): transcription factor p65 isoform X1 [K04735]
- MMP9 (101003884): matrix metalloproteinase-9 [K01403; EC 3.4.24.35]
- BCL2 (101026183): apoptosis regulator Bcl-2 isoform X3 [K02161]
- BAD (101012551): bcl2-associated agonist of cell death [K02158]
- FADD (101017433): FAS-associated death domain protein [K02373]
- CASP8 (101009470): caspase-8 isoform X1 [K04398; EC 3.4.22.61]
- CASP10 (101011831): caspase-10 isoform X1 [K04400; EC 3.4.22.63]
- BID (101008656): BH3-interacting domain death agonist isoform X1 [K04726]
- APAF1 (101023208): apoptotic protease-activating factor 1 isoform X1 [K02084]
- 101025906: cytochrome c [K08738]
- 101020480: cytochrome c [K08738]
- 101021327: cytochrome c [K08738]
- 101014039: cytochrome c [K08738]
- 101008579: cytochrome c [K08738]
- 100997529: cytochrome c [K08738]
- 101021349: cytochrome c [K08738]
- 100997503: cytochrome c [K08738]
- 101019410: cytochrome c [K08738]
- 103878393: cytochrome c [K08738]
- 108582823: cytochrome c [K08738]
- 101014473: cytochrome c [K08738]
- CASP9 (101009907): caspase-9 isoform X1 [K04399; EC 3.4.22.62]
- CASP3 (101023728): caspase-3 isoform X2 [K02187; EC 3.4.22.56]
- 101005329: LOW QUALITY PROTEIN: caspase-12 [K04741; EC 3.4.22.-]
- BIRC5 (101006161): baculoviral IAP repeat-containing protein 5 [K08731]
- TP53 (101006608): cellular tumor antigen p53 [K04451]
- CCNA2 (100999197): cyclin-A2 [K06627]
- CCNA1 (101003474): cyclin-A1 isoform X1 [K06627]
- CDK2 (101025892): cyclin-dependent kinase 2 isoform X2 [K02206; EC 2.7.11.22]
- CCNE1 (101000606): G1/S-specific cyclin-E1 isoform X1 [K06626]
- CCNE2 (101025307): G1/S-specific cyclin-E2 isoform X3 [K06626]
- RB1 (101017005): retinoblastoma-associated protein [K06618]
- E2F1 (101000533): transcription factor E2F1 [K17454]
- E2F2 (101015623): transcription factor E2F2 isoform X1 [K09389]
- E2F3 (101025116): transcription factor E2F3 isoform X3 [K06620]
- ATP6AP1 (100137266): V-type proton ATPase subunit S1 precursor [K03662]
- PRKCA (101016532): protein kinase C alpha type isoform X4 [K02677; EC 2.7.11.13]
- PRKCB (101009865): protein kinase C beta type isoform X1 [K19662; EC 2.7.11.13]
- PRKCG (100137333): protein kinase C gamma type [K19663; EC 2.7.11.13]
- NFATC1 (100997330): nuclear factor of activated T-cells, cytoplasmic 1 [K04446]
- NFATC2 (101002848): nuclear factor of activated T-cells, cytoplasmic 2 isoform X2 [K17332]
- NFATC3 (101000384): nuclear factor of activated T-cells, cytoplasmic 3 isoform X3 [K17333]
- NFATC4 (100997355): nuclear factor of activated T-cells, cytoplasmic 4 isoform X1 [K17334]
- JAK1 (101002872): tyrosine-protein kinase JAK1 isoform X1 [K11217; EC 2.7.10.2]
- JAK2 (101007171): tyrosine-protein kinase JAK2 isoform X4 [K04447; EC 2.7.10.2]
- JAK3 (101014985): tyrosine-protein kinase JAK3 isoform X1 [K11218; EC 2.7.10.2]
- TYK2 (101020681): non-receptor tyrosine-protein kinase TYK2 isoform X1 [K11219; EC 2.7.10.2]
- STAT3 (100998929): signal transducer and activator of transcription 3 isoform X9 [K04692]
- STAT1 (101005886): signal transducer and activator of transcription 1-alpha/beta [K11220]
- STAT2 (101011342): LOW QUALITY PROTEIN: signal transducer and activator of transcription 2 [K11221]
- STAT4 (101007479): signal transducer and activator of transcription 4 isoform X1 [K11222]
- 100998364: signal transducer and activator of transcription 5A [K11223]
- STAT5B (101000002): signal transducer and activator of transcription 5B isoform X1 [K11224]
- STAT6 (101023204): signal transducer and activator of transcription 6 isoform X1 [K11225]
- VDAC3 (101019427): voltage-dependent anion-selective channel protein 3 isoform X2 [K15041]
- PTK2B (101023887): protein-tyrosine kinase 2-beta isoform X1 [K05871; EC 2.7.10.2]
- SRC (101025530): proto-oncogene tyrosine-protein kinase Src isoform X1 [K05704; EC 2.7.10.2]
- GRB2 (101002675): growth factor receptor-bound protein 2 [K04364]
- SOS1 (101022024): son of sevenless homolog 1 isoform X1 [K03099]
- SOS2 (101003749): son of sevenless homolog 2 isoform X1 [K03099]
- HRAS (101002992): GTPase HRas isoform X2 [K02833]
- KRAS (101017528): GTPase KRas isoform X2 [K07827]
- NRAS (101026253): GTPase NRas isoform X2 [K07828]
- JUN (101010894): transcription factor AP-1 [K04448]
- SMAD4 (101019266): mothers against decapentaplegic homolog 4 [K04501]
- ATF2 (101011350): cyclic AMP-dependent transcription factor ATF-2 isoform X1 [K04450]
- CREB3L4 (101017891): cyclic AMP-responsive element-binding protein 3-like protein 4 isoform X1 [K09048]
- CREB3L2 (101004296): cyclic AMP-responsive element-binding protein 3-like protein 2 isoform X1 [K09048]
- CREB3 (101020406): cyclic AMP-responsive element-binding protein 3 [K09048]
- CREB3L3 (101004434): cyclic AMP-responsive element-binding protein 3-like protein 3 isoform X1 [K09048]
- CREB3L1 (101008452): cyclic AMP-responsive element-binding protein 3-like protein 1 [K09048]
- ATF4 (101013627): cyclic AMP-dependent transcription factor ATF-4 [K04374]
- CREB5 (101007514): cyclic AMP-responsive element-binding protein 5 isoform X4 [K09047]
- CXCL8 (100381196): interleukin-8 precursor [K10030]
- PCNA (101016590): proliferating cell nuclear antigen [K04802]
- ARAF (101019640): serine/threonine-protein kinase A-Raf [K08845; EC 2.7.11.1]
- BRAF (101022780): serine/threonine-protein kinase B-raf isoform X1 [K04365; EC 2.7.11.1]
- RAF1 (101009029): RAF proto-oncogene serine/threonine-protein kinase isoform X1 [K04366; EC 2.7.11.1]
- MAP2K1 (101008394): dual specificity mitogen-activated protein kinase kinase 1 isoform X1 [K04368; EC 2.7.12.2]
- MAP2K2 (101004074): dual specificity mitogen-activated protein kinase kinase 2 isoform X1 [K04369; EC 2.7.12.2]
- MAPK1 (101012041): mitogen-activated protein kinase 1 [K04371; EC 2.7.11.24]
- MAPK3 (101006756): mitogen-activated protein kinase 3 isoform X1 [K04371; EC 2.7.11.24]
- FOS (101021141): proto-oncogene c-Fos isoform X1 [K04379]
- ELK1 (101021974): ETS domain-containing protein Elk-1 [K04375]
- TLR2 (103884712): toll-like receptor 2 [K10159]
- MYD88 (101005327): myeloid differentiation primary response protein MyD88 isoform X1 [K04729]
- TIRAP (101025351): toll/interleukin-1 receptor domain-containing adapter protein isoform X1 [K05403]
- TLR4 (101009041): toll-like receptor 4 isoform X1 [K10160]
- IRAK4 (101007351): interleukin-1 receptor-associated kinase 4 isoform X1 [K04733; EC 2.7.11.1]
- IRAK1 (101018336): interleukin-1 receptor-associated kinase 1 [K04730; EC 2.7.11.1]
- TRAF6 (101002649): TNF receptor-associated factor 6 [K03175; EC 2.3.2.27]
- TAB1 (101011339): TGF-beta-activated kinase 1 and MAP3K7-binding protein 1 isoform X1 [K04403]
- TAB2 (100997900): TGF-beta-activated kinase 1 and MAP3K7-binding protein 2 isoform X1 [K04404]
- MAP3K7 (101013055): mitogen-activated protein kinase kinase kinase 7 isoform X1 [K04427; EC 2.7.11.25]
- IL6 (100381195): interleukin-6 precursor [K05405]
- MAP2K3 (101012583): dual specificity mitogen-activated protein kinase kinase 3 isoform X2 [K04432; EC 2.7.12.2]
- MAP2K6 (101001515): dual specificity mitogen-activated protein kinase kinase 6 isoform X4 [K04433; EC 2.7.12.2]
- MAPK12 (101001103): mitogen-activated protein kinase 12 isoform X2 [K04441; EC 2.7.11.24]
- MAPK11 (101002393): mitogen-activated protein kinase 11 [K04441; EC 2.7.11.24]
- MAPK14 (101024189): mitogen-activated protein kinase 14 isoform X1 [K04441; EC 2.7.11.24]
- MAPK13 (101024771): mitogen-activated protein kinase 13 [K04441; EC 2.7.11.24]
- MAP2K7 (101011807): dual specificity mitogen-activated protein kinase kinase 7 isoform X1 [K04431; EC 2.7.12.2]
- TICAM2 (103885341): TIR domain-containing adapter molecule 2 [K05409]
- TLR3 (101003041): toll-like receptor 3 [K05401]
- TICAM1 (101015106): TIR domain-containing adapter molecule 1 [K05842]
- RIGI (100997060): probable ATP-dependent RNA helicase DDX58 isoform X2 [K12646; EC 5.6.2.6]
- IFIH1 (101024962): interferon-induced helicase C domain-containing protein 1 [K12647; EC 5.6.2.6]
- MAVS (101008300): mitochondrial antiviral-signaling protein [K12648]
- TRAF3 (101015482): TNF receptor-associated factor 3 isoform X1 [K03174]
- IKBKE (101001355): inhibitor of nuclear factor kappa-B kinase subunit epsilon isoform X2 [K07211; EC 2.7.11.10]
- TBK1 (100999858): serine/threonine-protein kinase TBK1 [K05410; EC 2.7.11.10]
- DDX3X (101023873): ATP-dependent RNA helicase DDX3X isoform X1 [K11594; EC 5.6.2.7]
- IRF3 (101013579): interferon regulatory factor 3 isoform X1 [K05411]
- IRF7 (101005316): interferon regulatory factor 7 isoform X5 [K09447]
- 101023828: interferon alpha [K05414]
- 101016516: interferon alpha [K05414]
- 116270026: interferon alpha [K05414]
- 101019008: interferon alpha [K05414]
- 101018652: interferon alpha [K05414]
- 101017918: interferon alpha [K05414]
- 101018287: interferon alpha [K05414]
- 101019380: interferon alpha [K05414]
- 101021706: interferon alpha [K05414]
- 101023118: interferon alpha [K05414]
- IFNB1 (101024523): interferon beta [K05415]
- IFNAR1 (100137245): interferon alpha/beta receptor 1 [K05130]

Compounds on the reference map, across all species:
Calcium cation

Name of this pathway: Hepatitis B - Papio anubis (olive baboon)
KEGG pathway panu05161
Class: Human Diseases > Infectious disease: viral

Hepatitis B virus (HBV) is an enveloped virus and contains a partially double-stranded relaxed circular DNA (RC-DNA) genome. After entry into hepatocytes, HBV RC-DNA is transported to the nucleus and converted into a covalently closed circular molecule cccDNA. The cccDNA is the template for transcription of all viral RNAs including the pregenomic RNA (pgRNA), encoding for 7 viral proteins: large, middle, and small envelope proteins (LHBs, MHBs, and SHBs) that form the surface antigen (HBsAg), the core antigen (HBcAg), the e antigen (HBeAg), the HBV polymerase, and the regulatory protein X (HBx). The pgRNA interacts with the viral polymerase protein to initiate the encapsidation into the core particles. Through endoplasmic reticulum, the core particles finish assembling with the envelope proteins and are released. HBV infection leads to a wide spectrum of liver diseases raging from chronic hepatitis, cirrhosis to hepatocellular carcinoma. The mechanism of liver injury is still not clear. However, HBV proteins target host proteins, involved in a variety of functions, thus regulating transcription, cellular signaling cascades, proliferation, differentiation, and apoptosis.

Related pathways:
- MAPK signaling pathway; NF-kappa B signaling pathway; Cell cycle; p53 signaling pathway; PI3K-Akt signaling pathway; Apoptosis; Toll-like receptor signaling pathway; RIG-I-like receptor signaling pathway; JAK-STAT signaling pathway
